Transport in Burkholderia oklahomensis C6786
Subsystem of 441162.11 (emmamglass/ProbioticsAndWomensHealth), a genome-scale metabolic model of Burkholderia oklahomensis C6786. It holds 36 reactions.
The model file names no subsystems; reactions are grouped by the subsystem or pathway that their identifiers have in BiGG, VMH, KEGG or MetaCyc, so a group may be only a fragment of its pathway.

- BIOT [extracellular] + H2O [extracellular] + ATP [cytosol] => ADP [cytosol] + Phosphate [cytosol] + H+ [cytosol] + BIOT [cytosol]. Biotin ABC transporter, no gene assigned.
- Pyridoxol [extracellular] <=> Pyridoxol [cytosol]. Vitamin B6 Transport (Plasma Membrane), no gene assigned.
- Mn2+ [extracellular] + H2O [extracellular] + ATP [cytosol] <=> Mn2+ [cytosol] + ADP [cytosol] + Phosphate [cytosol] + H+ [cytosol]. Abc-Type Manganese Permease Complex (EC 3.6.3.35, 3.A.1.15.-, 7.2.2.c), no gene assigned.
- Co2+ [extracellular] + H2O [extracellular] + ATP [cytosol] <=> ADP [cytosol] + Phosphate [cytosol] + H+ [cytosol] + Co2+ [cytosol]. Rxnbwi-115367.Ce, no gene assigned.
- 3 Phosphate [extracellular] + 14 H+ [extracellular] + 3 ADP [cytosol] <=> 3 H2O [cytosol] + 3 ATP [cytosol] + 11 H+ [cytosol]. Light_rxn_2, no gene assigned.
- Mg [extracellular] + H2O [extracellular] + ATP [cytosol] => ADP [cytosol] + Phosphate [cytosol] + H+ [cytosol] + Mg [cytosol]. Mg2+-Importing Atpase (EC 3.6.3.2, 7.2.2.m), no gene assigned.
- L-Valine [extracellular] + H2O [extracellular] + ATP [cytosol] => ADP [cytosol] + Phosphate [cytosol] + H+ [cytosol] + L-Valine [cytosol]. Nonpolar-Amino-Acid-Transporting Atpase (EC 3.6.3.22), no gene assigned.
- H2O [extracellular] + ATP [cytosol] + Phosphate [extracellular] => ADP [cytosol] + 2 Phosphate [cytosol] + H+ [cytosol]. phosphate transport via ABC system (uptake, periplasm) (EC 3.6.3.27, 3.A.1.7.-, 7.3.2.1), no gene assigned.
- 2 L-Histidine [extracellular] + 2 H+ [extracellular] <=> 2 H+ [cytosol] + 2 L-Histidine [cytosol]. Cotransport of L-histidine and H+, no gene assigned.
- 2 H+ [extracellular] + 2 L-Leucine [extracellular] <=> 2 H+ [cytosol] + 2 L-Leucine [cytosol]. Cotransport of L-leucine and H+, no gene assigned.
- 2 Cl- [extracellular] + H+ [extracellular] <=> H+ [cytosol] + 2 Cl- [cytosol]. Chloride/Proton Antiport, no gene assigned.
- Oxaloacetate [extracellular] + H+ [extracellular] + Citrate [extracellular] <=> Oxaloacetate [cytosol] + H+ [cytosol] + Citrate [cytosol]. JM_Cre_733, no gene assigned.
- Adenosine [extracellular] <=> Adenosine [cytosol]. adenosine transport via diffusion (extracellular to periplasm), no gene assigned.
- Malonate [extracellular] + 2 H+ [extracellular] <=> 2 H+ [cytosol] + Malonate [cytosol]. Malonate transport via proton symport, no gene assigned.
- Malonate [extracellular] + Na+ [extracellular] <=> Malonate [cytosol] + Na+ [cytosol]. transport of malonate [extraorganism-cytosol](secondary symport), no gene assigned.
- 2 L-Methionine [extracellular] + 2 H+ [extracellular] <=> 2 L-Methionine [cytosol] + 2 H+ [cytosol]. Cotransport of L-methionine and H+, no gene assigned.
- Riboflavin [extracellular] <=> Riboflavin [cytosol]. Riboflavin permease, no gene assigned.
- 2 NADPH [cytosol] + O2 [cytosol] + 14 H+ [cytosol] => 2 H2O [extracellular] + 2 NADP [cytosol] + 12 H+ [extracellular]. Light_rxn_1, no gene assigned.
- Thiamin [extracellular] + H2O [extracellular] + ATP [cytosol] => ADP [cytosol] + Phosphate [cytosol] + H+ [cytosol] + Thiamin [cytosol]. Thiamine Transport Via Abc System (EC 7.6.2.p), no gene assigned.
- H2O [extracellular] + ATP [cytosol] + L-Tyrosine [extracellular] => ADP [cytosol] + Phosphate [cytosol] + H+ [cytosol] + L-Tyrosine [cytosol]. ATP phosphohydrolase (polar-amino-acid-importing) (EC 3.6.3.21), no gene assigned.
- H2O [extracellular] + ATP [cytosol] + Ca2+ [extracellular] <=> ADP [cytosol] + Phosphate [cytosol] + Ca2+ [cytosol] + H+ [cytosol]. calcium efflux  via ABC system (EC 3.6.3.-, 3.6.3.8, 7.2.2.h), no gene assigned.
- 2 L-Phenylalanine [extracellular] + 2 H+ [extracellular] <=> 2 L-Phenylalanine [cytosol] + 2 H+ [cytosol]. Cotransport of L-phenylalanine and H+, no gene assigned.
- Folate [extracellular] <=> Folate [cytosol]. Folate Transport (Plasma Membrane), no gene assigned.
- 2 L-Serine [extracellular] + 2 H+ [extracellular] <=> 2 L-Serine [cytosol] + 2 H+ [cytosol]. Cotransport of L-serine and H+, no gene assigned.
- L-Lysine [extracellular] + H+ [extracellular] <=> L-Lysine [cytosol] + H+ [cytosol]. L-Lysine Transport Out Via Proton Antiport Reversible, no gene assigned.
- L-Arginine [extracellular] + L-Glutamine [extracellular] <=> L-Arginine [cytosol] + L-Glutamine [cytosol]. sodium independent glutamine/arginine exchange, no gene assigned.
- L-Glutamate [extracellular] + L-Proline [extracellular] <=> L-Glutamate [cytosol] + L-Proline [cytosol]. -, no gene assigned.
- L-Glutamate [extracellular] + L-Aspartate [extracellular] <=> L-Glutamate [cytosol] + L-Aspartate [cytosol]. Aspartate-glutamate transporter, no gene assigned.
- H+ [extracellular] + L-Isoleucine [extracellular] <=> H+ [cytosol] + L-Isoleucine [cytosol]. Trans-Rxnbwi-115637.Ce.Maizeexp.Ile_Ile, no gene assigned.
- 2 H+ [extracellular] + 2 L-Cysteine [extracellular] <=> 2 H+ [cytosol] + 2 L-Cysteine [cytosol]. Cotransport of L-cysteine and H+, no gene assigned.
- L-Asparagine [extracellular] <=> L-Asparagine [cytosol]. Trans-Rxnbwi-115362.Ce.Maizeexp.Asn_Asn, no gene assigned.
- 2 L-Alanine [extracellular] + 2 H+ [extracellular] <=> 2 L-Alanine [cytosol] + 2 H+ [cytosol]. Cotransport of L-alanine and H+, no gene assigned.
- L-Tryptophan [extracellular] <=> L-Tryptophan [cytosol]. tryptophan uptake, no gene assigned.
- D-Glucose [extracellular] + Phosphoenolpyruvate [cytosol] => Pyruvate [cytosol] + D-glucose-6-phosphate [cytosol]. D-Glucose Transport Via Pep:Pyr Pts, no gene assigned.
- 2 Glycine [extracellular] + 2 H+ [extracellular] <=> 2 Glycine [cytosol] + 2 H+ [cytosol]. Cotransport of L-glycine and H+, no gene assigned.
- L-Threonine [extracellular] <=> L-Threonine [cytosol]. L-threonine transport via diffusion (extracellular to periplasm), no gene assigned.